Pathway: Phenylalanine, tyrosine and tryptophan biosynthesis - Amphiura filiformis
KEGG pathway afil00400
Organism: Amphiura filiformis (Eukaryotes > Animals > other Deuterostomes > Echinoderms)
Derived from the reference map by orthology, which does not show that the pathway is active here.
Only part of this genome's gene assignments is listed here.
Class: Metabolism > Amino acid metabolism

[Reactions]
  Phenylpyruvate <=> L-Phenylalanine. L-Phenylalanine + 2-Oxoglutarate <=> Phenylpyruvate + L-Glutamate (R00694, EC 2.6.1.1, 2.6.1.5). Catalysed by tyrosine aminotransferase: 140135686; aspartate aminotransferase, cytoplasmic: 140162523; aspartate aminotransferase, mitochondrial: 140135802.
  3-(4-Hydroxyphenyl)pyruvate <=> L-Tyrosine. L-Tyrosine + 2-Oxoglutarate <=> 3-(4-Hydroxyphenyl)pyruvate + L-Glutamate (R00734, EC 2.6.1.1, 2.6.1.5). Catalysed by tyrosine aminotransferase: 140135686; aspartate aminotransferase, cytoplasmic: 140162523; aspartate aminotransferase, mitochondrial: 140135802.
  L-Phenylalanine => Phenylpyruvate. L-Phenylalanine + H2O + Oxygen <=> Phenylpyruvate + Ammonia + Hydrogen peroxide (R00689, EC 1.4.3.2). Catalysed by L-amino-acid oxidase: 140156317.
  L-Tyrosine => 3-(4-Hydroxyphenyl)pyruvate. L-Tyrosine + H2O + Oxygen <=> 3-(4-Hydroxyphenyl)pyruvate + Ammonia + Hydrogen peroxide (R00729, EC 1.4.3.2). Catalysed by L-amino-acid oxidase: 140156317.
